One subsystem of Path2Models BMID000000141559, a genome-scale metabolic model of Aerococcus urinae (strain ACS-120-V-Col10a): 14 reactions and 18 genes.
The model assigns no subsystems; reactions are grouped by the KEGG pathway of their KEGG reaction, so a group may be only a fragment of its pathway. Arrows are two-way because the pipeline did not curate directions.

1. acetyl-CoA:acetoacetyl-CoA C-acetyltransferase (thioester-hydrolysing, carboxymethyl-forming), EC 2.3.3.10, 4.1.3.5
   H(+) + CoA + (3S)-3-hydroxy-3-methylglutaryl-CoA(5-) <=> acetoacetyl-CoA(4-) + H2O + acetyl-CoA(4-)  (intracellular)
   Genes: HMPREF9243_1618

2. Acetyl-CoA:acetyl-CoA C-acetyltransferase, EC 2.3.1.16, 2.3.1.9
   CoA + acetoacetyl-CoA(4-) <=> 2 acetyl-CoA(4-)  (intracellular)
   Genes: HMPREF9243_1160

3. ATP:4-(Cytidine 5'-diphospho)-2-C-methyl-D-erythritol 2-phosphotransferase, EC 2.7.1.148
   H(+) + 4-CDP-2-C-methyl-D-erythritol 2-phosphate + ADP <=> 4-CDP-2-C-methyl-D-erythritol(2-) + ATP  (intracellular)
   Genes: HMPREF9243_1679 or MetaCyc_GI3R_1658_MONOMER

4. (R)-Mevalonate:NAD+ oxidoreductase (CoA-acetylating), EC 1.1.1.88
   2 H(+) + 2 NADH(2-) + (3S)-3-hydroxy-3-methylglutaryl-CoA(5-) <=> CoA + (R)-mevalonate + 2 NAD(+)  (intracellular)
   Genes: HMPREF9243_1617 or MetaCyc_GI3R_1596_MONOMER

5. ATP:(R)-mevalonate 5-phosphotransferase, EC 2.7.1.36
   H(+) + (R)-5-phosphonatomevalonate(3-) + ADP <=> ATP + (R)-mevalonate  (intracellular)
   Genes: HMPREF9243_0783 or MetaCyc_GI3R_777_MONOMER

6. (R)-Mevalonate:NADP+ oxidoreductase (CoA acylating), EC 1.1.1.34
   2 H(+) + (3S)-3-hydroxy-3-methylglutaryl-CoA(5-) + 2 NADPH <=> CoA + (R)-mevalonate + 2 NADP(+)  (intracellular)
   Genes: HMPREF9243_1617 or MetaCyc_GI3R_1596_MONOMER

7. Isopentenyl-diphosphate delta3-delta2-isomerase, EC 5.3.3.2
   Dimethylallyl diphosphate <=> Isopentenyl diphosphate  (intracellular)
   Genes: HMPREF9243_0780 or MetaCyc_GI3R_774_MONOMER

8. ATP:(R)-5-diphosphomevalonate carboxy-lyase (adding ATP; isopentenyl-diphosphate-forming), EC 4.1.1.33
   H(+) + CO(2) + ADP + Isopentenyl diphosphate + phosphate <=> ATP + (R)-Mevalonate-5-diphosphate  (intracellular)
   Genes: HMPREF9243_0782 or MetaCyc_GI3R_776_MONOMER

9. ATP:(R)-5-phosphomevalonate phosphotransferase, EC 2.7.4.2
   (R)-Mevalonate-5-diphosphate + ADP <=> H(+) + ATP + (R)-5-phosphonatomevalonate(3-)  (intracellular)
   Genes: HMPREF9243_0781 or MetaCyc_GI3R_775_MONOMER

10. GPPSYN-RXN, EC 2.5.1.1, 2.5.1.10, 2.5.1.29
   Dimethylallyl diphosphate + Isopentenyl diphosphate <=> Geranyl diphosphate + diphosphate(3-)  (intracellular)
   Genes: HMPREF9243_0841 or MetaCyc_GI3R_835_MONOMER

11. Geranyl-diphosphate:isopentenyl-diphosphate geranyltrans-transferase, EC 2.5.1.1, 2.5.1.10, 2.5.1.29
   Geranyl diphosphate + Isopentenyl diphosphate <=> diphosphate(3-) + Farnesyl diphosphate  (intracellular)
   Genes: HMPREF9243_0841 or MetaCyc_GI3R_835_MONOMER

12. (2E,6E)-farnesyl-diphosphate:isopentenyl-diphosphate cistransferase (adding 8 isopentenyl units), EC 2.5.1.31
   Farnesyl diphosphate + 8 Isopentenyl diphosphate <=> 8 diphosphate(3-) + Undecaprenyl diphosphate  (intracellular)
   Genes: HMPREF9243_1149 or MetaCyc_GI3R_1138_MONOMER

13. trans,trans-Farnesyl-diphosphate:isopentenyl-diphosphate farnesyltranstransferase, EC 2.5.1.29
   Farnesyl diphosphate + Isopentenyl diphosphate <=> diphosphate(3-) + Geranylgeranyl diphosphate  (intracellular)
   Genes: HMPREF9243_0841

14. 1-Deoxy-D-xylulose-5-phosphate pyruvate-lyase (carboxylating), EC 2.2.1.7
   H(+) + pyruvate + D-glyceraldehyde 3-phosphate <=> CO(2) + 1-deoxy-D-xylulose 5-phosphate(2-)  (intracellular)

Subsystem: Terpenoid backbone biosynthesis